Organism: Sagittula marina. Proteins placed by automatic annotation (unreviewed entries).

Member: tRNA (guanine(46)-N(7))-methyltransferase (EC 2.1.1.33). Genes: trmB (GGQ68_004327, A0A7W6DXI7)
  guanosine(46) in tRNA + S-adenosyl-L-methionine = N(7)-methylguanosine(46) in tRNA + S-adenosyl-L-homocysteine [RHEA:42708]

Pathway: N(7)-methylguanine-tRNA biosynthesis (trna modification) in Sagittula marina.
